IMP biosynthesis via de novo pathway in Cupriavidus nantongensis

Class: Purine metabolism. Proteins placed by automatic annotation (unreviewed entries).

Sub-pathway: IMP from 5-formamido-1-(5-phospho-D-ribosyl)imidazole-4-carboxamide
Step 1 of 1: IMP cyclohydrolase (EC 3.5.4.10); phosphoribosylaminoimidazolecarboxamide formyltransferase (EC 2.1.2.3). Genes: purH (A2G96_03675, A0A142JFP9)
  IMP + H2O = 5-formamido-1-(5-phospho-D-ribosyl)imidazole-4-carboxamide [RHEA:18445]
  (6R)-10-formyltetrahydrofolate + 5-amino-1-(5-phospho-beta-D-ribosyl)imidazole-4-carboxamide = 5-formamido-1-(5-phospho-D-ribosyl)imidazole-4-carboxamide + (6S)-5,6,7,8-tetrahydrofolate [RHEA:22192]

Sub-pathway: N(1)-(5-phospho-D-ribosyl)glycinamide from 5-phospho-alpha-D-ribose 1-diphosphate
Step 1 of 2: amidophosphoribosyltransferase (EC 2.4.2.14). Genes: purF (A2G96_16270, A0A142JM57)
  5-phospho-beta-D-ribosylamine + L-glutamate + diphosphate = 5-phospho-alpha-D-ribose 1-diphosphate + L-glutamine + H2O [RHEA:14905]
Step 2 of 2: phosphoribosylamine--glycine ligase (EC 6.3.4.13). Genes: purD (A2G96_05325, A0A142JGJ1)
  5-phospho-beta-D-ribosylamine + glycine + ATP = N(1)-(5-phospho-beta-D-ribosyl)glycinamide + ADP + phosphate + H(+) [RHEA:17453]

Sub-pathway: N(2)-formyl-N(1)-(5-phospho-D-ribosyl)glycinamide from N(1)-(5-phospho-D-ribosyl)glycinamide (10-formyl THF route)
Step 1 of 1: phosphoribosylglycinamide formyltransferase 1 (EC 2.1.2.2). Genes: purN (A2G96_19065, A0A142JNL9)
  N(1)-(5-phospho-beta-D-ribosyl)glycinamide + (6R)-10-formyltetrahydrofolate = N(2)-formyl-N(1)-(5-phospho-beta-D-ribosyl)glycinamide + (6S)-5,6,7,8-tetrahydrofolate + H(+) [RHEA:15053]

Sub-pathway: N(2)-formyl-N(1)-(5-phospho-D-ribosyl)glycinamide from N(1)-(5-phospho-D-ribosyl)glycinamide (formate route)
Step 1 of 1: phosphoribosylglycinamide formyltransferase 2 (EC 6.3.1.21). Genes: purT (A2G96_12210, A0A142JK24)
  N(1)-(5-phospho-beta-D-ribosyl)glycinamide + formate + ATP = N(2)-formyl-N(1)-(5-phospho-beta-D-ribosyl)glycinamide + ADP + phosphate + H(+) [RHEA:24829]

Sub-pathway: 5-amino-1-(5-phospho-D-ribosyl)imidazole from N(2)-formyl-N(1)-(5-phospho-D-ribosyl)glycinamide
Step 1 of 2: phosphoribosylformylglycinamidine synthase (EC 6.3.5.3). Genes: purL (A2G96_10715, A0A142JJC2)
  N(2)-formyl-N(1)-(5-phospho-beta-D-ribosyl)glycinamide + L-glutamine + ATP + H2O = 2-formamido-N(1)-(5-O-phospho-beta-D-ribosyl)acetamidine + L-glutamate + ADP + phosphate + H(+) [RHEA:17129]
Step 2 of 2: phosphoribosylformylglycinamidine cyclo-ligase (EC 6.3.3.1). Genes: purM (A2G96_19240, A0A142JNQ3)
  2-formamido-N(1)-(5-O-phospho-beta-D-ribosyl)acetamidine + ATP = 5-amino-1-(5-phospho-beta-D-ribosyl)imidazole + ADP + phosphate + H(+) [RHEA:23032]

Sub-pathway: 5-amino-1-(5-phospho-D-ribosyl)imidazole-4-carboxylate from 5-amino-1-(5-phospho-D-ribosyl)imidazole (N5-CAIR route)
Step 1 of 2: 5-(carboxyamino)imidazole ribonucleotide synthase (EC 6.3.4.18). Genes: purK (A2G96_04015, A0A142JFW1)
  5-amino-1-(5-phospho-beta-D-ribosyl)imidazole + hydrogencarbonate + ATP = 5-carboxyamino-1-(5-phospho-D-ribosyl)imidazole + ADP + phosphate + 2 H(+) [RHEA:19317]
Step 2 of 2: 5-(carboxyamino)imidazole ribonucleotide mutase (EC 5.4.99.18). Genes: purE (A2G96_04010, A0A142JFW0)
  5-carboxyamino-1-(5-phospho-D-ribosyl)imidazole + H(+) = 5-amino-1-(5-phospho-D-ribosyl)imidazole-4-carboxylate [RHEA:13193]

Sub-pathway: 5-amino-1-(5-phospho-D-ribosyl)imidazole-4-carboxamide from 5-amino-1-(5-phospho-D-ribosyl)imidazole-4-carboxylate
Step 1 of 2: phosphoribosylaminoimidazolesuccinocarboxamide synthase (EC 6.3.2.6). Genes: purC (A2G96_04005, A0A142JFV9)
  5-amino-1-(5-phospho-D-ribosyl)imidazole-4-carboxylate + L-aspartate + ATP = (2S)-2-[5-amino-1-(5-phospho-beta-D-ribosyl)imidazole-4-carboxamido]succinate + ADP + phosphate + 2 H(+) [RHEA:22628]
Step 2 of 2: adenylosuccinate lyase (EC 4.3.2.2). Genes: A2G96_19480 (A0A142JNU9)
  N(6)-(1,2-dicarboxyethyl)-AMP = fumarate + AMP [RHEA:16853]
  (2S)-2-[5-amino-1-(5-phospho-beta-D-ribosyl)imidazole-4-carboxamido]succinate = 5-amino-1-(5-phospho-beta-D-ribosyl)imidazole-4-carboxamide + fumarate [RHEA:23920]

Sub-pathway: formate from 10-formyl-5,6,7,8-tetrahydrofolate
Step 1 of 1: formyltetrahydrofolate deformylase (EC 3.5.1.10). Genes: purU (A2G96_15770, A0A142JLW9)
  (6R)-10-formyltetrahydrofolate + H2O = (6S)-5,6,7,8-tetrahydrofolate + formate + H(+) [RHEA:19833]
